Cofactor biosyntheses

Organism: Phoenix dactylifera
Source: Plant Reactome R-PDA-2867929

Inferred computationally, by protein orthology, from the curated rice pathway; names of forms and residue numbers follow that pathway's proteins.

Part of: Metabolism and regulation
Contains the pathways:
- Ascorbate biosynthesis
- Biotin biosynthesis II
- Chlorophyll a biosynthesis I
- Chlorophyll cycle
- Flavin biosynthesis
- Folate polyglutamylation I
- Folate polyglutamylation II
- Gamma-glutamyl cycle
- Glutathione biosynthesis
- Glutathione redox reactions I
- Glutathione redox reactions II
- Methylerythritol phosphate pathway
- NAD biosynthesis I (from aspartate)
- Pantothenate and coenzyme A biosynthesis III
- Pantothenate biosynthesis I
- Pantothenate biosynthesis II
- Pantothenate biosynthesis III
- Phylloquinone biosynthesis
- Pyridoxal 5'-phosphate biosynthesis
- Pyridoxal 5'-phosphate salvage pathway
- Tetrahydrofolate biosynthesis I
- Tetrahydrofolate biosynthesis II
- Tetrapyrrole biosynthesis I
- Thiamine biosynthesis
- Vitamin E biosynthesis

Members (sub-pathways included) (119): PDK_30s1006721g001, PDK_30s1007221g012, PDK_30s1010681g001, PDK_30s1010681g002, PDK_30s1012181g003, PDK_30s1013241g001, PDK_30s1015381g001, PDK_30s1019461g002, PDK_30s1020381g003, PDK_30s1023371g002, PDK_30s1024101g003, PDK_30s1027881g001, PDK_30s1028201g001, PDK_30s1028201g002, PDK_30s1033861g001, PDK_30s1036441g001, PDK_30s1039641g001, PDK_30s1046601g003, PDK_30s1046601g004, PDK_30s1049951g008, PDK_30s1062501g001, PDK_30s1067381g003, PDK_30s1067911g001, PDK_30s1075781g002, PDK_30s1077081g001, PDK_30s1088301g002, PDK_30s1091821g003, PDK_30s1102061g001, PDK_30s1112311g003, PDK_30s1122771g001, PDK_30s1132991g001, PDK_30s1137831g001, PDK_30s1179481g005, PDK_30s1192961g002, PDK_30s1193261g001, PDK_30s1194411g001, PDK_30s1195581g001, PDK_30s65509452g001, PDK_30s659381g002, PDK_30s663191g001, PDK_30s667701g009, PDK_30s681801g001, PDK_30s682051g001, PDK_30s682511g004, PDK_30s683571g001, PDK_30s688461g004, PDK_30s691801g003, PDK_30s699581g001, PDK_30s702131g001, PDK_30s703961g001, PDK_30s705461g001, PDK_30s706531g001, PDK_30s709401g003, PDK_30s710811g002, PDK_30s712781g006, PDK_30s714291g004, PDK_30s714951g001, PDK_30s716791g002, PDK_30s716901g002, PDK_30s724371g003, PDK_30s725661g001, PDK_30s729931g001, PDK_30s733681g001, PDK_30s735561g004, PDK_30s744421g001, PDK_30s747531g001, PDK_30s747531g002, PDK_30s759601g001, PDK_30s765621g001, PDK_30s766561g002, PDK_30s769021g003, PDK_30s771821g001, PDK_30s774321g002, PDK_30s778441g002, PDK_30s782381g002, PDK_30s785841g001, PDK_30s786211g001, PDK_30s799681g001, PDK_30s800461g002, PDK_30s808241g001, PDK_30s820271g002, PDK_30s829541g002, PDK_30s838741g001, PDK_30s844271g002, PDK_30s845411g002, PDK_30s846091g006, PDK_30s855341g001, PDK_30s856251g002, PDK_30s861221g001, PDK_30s862021g001, PDK_30s863901g001, PDK_30s870191g009, PDK_30s870941g001, PDK_30s871141g002, PDK_30s879361g005, PDK_30s880811g002, PDK_30s883051g003, PDK_30s890901g006, PDK_30s895221g003, PDK_30s895981g001, PDK_30s899201g001, PDK_30s902351g003, PDK_30s904561g007, PDK_30s912121g001, PDK_30s913151g001, PDK_30s913781g004, PDK_30s915071g001, PDK_30s919491g001, PDK_30s929361g001, PDK_30s932821g001, PDK_30s940561g003, PDK_30s949981g002, PDK_30s952471g005, PDK_30s970291g002, PDK_30s974181g002, PDK_30s979941g002, PDK_30s984501g001, PDK_30s993801g005, PDK_30s996781g002